Taurine and hypotaurine metabolism in Francisella cf. novicida (strain Fx1)
Subsystem of Path2Models BMID000000142770, a genome-scale metabolic model of Francisella cf. novicida (strain Fx1). It holds 6 reactions and 8 genes.
The model assigns no subsystems; reactions are grouped by the KEGG pathway of their KEGG reaction, so a group may be only a fragment of its pathway. Arrows are two-way because the pipeline did not curate directions.

- CoA + acetyl phosphate(2-) <=> acetyl-CoA(4-) + phosphate in the intracellular. acetyl-CoA:phosphate acetyltransferase (EC 2.3.1.8), encoded by FNFX1_0119.
- H(+) + L-cysteate(1-) <=> CO(2) + taurine in the intracellular. 3-Sulfo-L-alanine carboxy-lyase (taurine-forming) (EC 4.1.1.-, 4.1.1.15, 4.1.1.29), encoded by FNFX1_1742.
- H(+) + 3-sulfino-L-alanine <=> CO(2) + hypotaurine zwitterion in the intracellular. 3-Sulfino-L-alanine carboxy-lyase (EC 4.1.1.15, 4.1.1.29), encoded by FNFX1_1742.
- taurine + (5-L-Glutamyl)-peptide <=> a peptide + 5-Glutamyl-taurine in the intracellular. (5-L-glutamyl)-peptide:taurine 5-glutamyltransferase (EC 2.3.2.2), encoded by FNFX1_1207.
- acetyl phosphate(2-) + ADP <=> acetate + ATP in the intracellular. ATP:acetate phosphotransferase (EC 2.7.2.1, 2.7.2.15), encoded by FNFX1_0118.
- H2O + NAD(+) + L-glutamate <=> H(+) + NADH(2-) + NH4(+) + 2-oxoglutarate in the intracellular. L-glutamate:NAD+ oxidoreductase (deaminating) (EC 1.4.1.2, 1.4.1.3, 1.4.1.4), encoded by FNFX1_1570 or FNFX1_0403 or FNFX1_1192 or FNFX1_1761.

Genes: FNFX1_0119, FNFX1_1742, FNFX1_1207, FNFX1_0118, FNFX1_1570, FNFX1_0403, FNFX1_1192, FNFX1_1761